Isopentenyl diphosphate biosynthesis via DXP pathway in Cryobacterium lactosi

Class: Isoprenoid biosynthesis. Proteins placed by automatic annotation (unreviewed entries).

Sub-pathway: isopentenyl diphosphate from 1-deoxy-D-xylulose 5-phosphate
Step 1 of 6: 1-deoxy-D-xylulose-5-phosphate reductoisomerase (EC 1.1.1.267). Genes: dxr (E3T61_17205, A0A4R9BJB0)
  2-C-methyl-D-erythritol 4-phosphate + NADP(+) = 1-deoxy-D-xylulose 5-phosphate + NADPH + H(+) [RHEA:13717]
Step 3 of 6: 4-(cytidine 5'-diphospho)-2-C-methyl-D-erythritol kinase (EC 2.7.1.148). Genes: ispE (E3T61_12940, A0A4R9BNZ7)
  4-CDP-2-C-methyl-D-erythritol + ATP = 4-CDP-2-C-methyl-D-erythritol 2-phosphate + ADP + H(+) [RHEA:18437]
Step 4 of 6: 2-C-methyl-D-erythritol 2,4-cyclodiphosphate synthase (EC 4.6.1.12); 2-C-methyl-D-erythritol 4-phosphate cytidylyltransferase (EC 2.7.7.60). Genes: ispDF (E3T61_00670, A0A4V3IY23)
  4-CDP-2-C-methyl-D-erythritol 2-phosphate = 2-C-methyl-D-erythritol 2,4-cyclic diphosphate + CMP [RHEA:23864]
  2-C-methyl-D-erythritol 4-phosphate + CTP + H(+) = 4-CDP-2-C-methyl-D-erythritol + diphosphate [RHEA:13429]
Step 5 of 6: (E)-4-hydroxy-3-methylbut-2-enyl-diphosphate synthase (flavodoxin) (EC 1.17.7.3). Genes: ispG (E3T61_17240, A0A4R9BLF7)
  (2E)-4-hydroxy-3-methylbut-2-enyl diphosphate + oxidized [flavodoxin] + H2O + 2 H(+) = 2-C-methyl-D-erythritol 2,4-cyclic diphosphate + reduced [flavodoxin] [RHEA:43604]
Step 6 of 6: 4-hydroxy-3-methylbut-2-enyl diphosphate reductase (EC 1.17.7.4). Genes: ispH (E3T61_13215, A0A4V3IX04)
  isopentenyl diphosphate + 2 oxidized [2Fe-2S]-[ferredoxin] + H2O = (2E)-4-hydroxy-3-methylbut-2-enyl diphosphate + 2 reduced [2Fe-2S]-[ferredoxin] + 2 H(+) [RHEA:24488]
  dimethylallyl diphosphate + 2 oxidized [2Fe-2S]-[ferredoxin] + H2O = (2E)-4-hydroxy-3-methylbut-2-enyl diphosphate + 2 reduced [2Fe-2S]-[ferredoxin] + 2 H(+) [RHEA:24825]
